Hydrolases: acting on ester bonds (EC 3.1) in the metabolic network bigg_iIT341 of Helicobacter pylori (strain ATCC 700392 / 26695) (Campylobacter pylori)

- PGPP HP (PGPP_HP): Phosphatidylglycerol phosphate Hp specific + H2O => Phosphatidylglycerol Hp specific + phosphate [cytoplasm]. Genes: HP0737. EC 3.1.3.27
- 3-deoxy-manno-octulosonate-8-phosphatase (KDOPP): 3-deoxy-alpha-D-manno-2-octulosonate-8-phosphate + H2O => 3-deoxy-D-manno-octulosonate + phosphate [cytoplasm]. EC 3.1.3.45
- 6-phosphogluconolactonase (PGL): 6-phospho-D-glucono-1,5-lactone + H2O => 6-phospho-D-gluconate + H(+) [cytoplasm]. Genes: HP1102. EC 3.1.1.31
- 3',5'-bisphosphate nucleotidase (BPNT): adenosine 3',5'-bisphosphate + H2O => AMP + phosphate [cytoplasm]. EC 3.1.3.7
- Phosphoserine phosphatase D serine (PSP_D): O-phospho-D-serine + H2O => D-serine + phosphate [cytoplasm]. Genes: HP0652. EC 3.1.3.3
- D-glycero-D-manno-heptose 1,7-bisphosphate phosphatase (GMHEPPA): D-glycero-beta-D-manno-heptose 1,7-bisphosphate + H2O => D-Glycero-D-manno-heptose 1-phosphate + phosphate [cytoplasm]. Genes: HP0860. EC 3.1.3.82
- Fructose-bisphosphatase (FBP): beta-D-fructose 1,6-bisphosphate + H2O => beta-D-fructose 6-phosphate + phosphate [cytoplasm]. Genes: HP1385. EC 3.1.3.11
- Phosphoserine phosphatase (L-serine) (PSP_L): O-phospho-L-serine + H2O => L-serine + phosphate [cytoplasm]. Genes: HP0652. EC 3.1.3.3
- Acid phosphatase (FMN) (ACP1_FMN): FMN + H2O => 3 H(+) + riboflavin + phosphate [cytoplasm]. Genes: HP_0930. EC 3.1.3.2
- Pyrimidine phosphatase (PMDPHT): 5-amino-6-(5-phospho-D-ribitylamino)uracil + H2O => 5-amino-6-(D-ribitylamino)uracil + phosphate [cytoplasm]. EC 3.1.3.104
